# Zfp414
Organism: Rattus norvegicus (translated from human by orthology)
Evidence: text mining, prediction, high-throughput screens or automatic expansion of pathway diagrams; not curated as such by hand
Identifier: F1M121

Text-mined or predicted regulation:
1. Transcription factors without a cited paper, each regulates transcription of Zfp414: Lyl1 [ARACNe-GTEx, ReMap, DoRothEA confidence C]